Organism: Solanum lycopersicum
Source: MapMan bin assignment (MapMan store resource 539)

Genes assigned to this bin (1):
- LOC101246632 (uncharacterized LOC101246632)

MapMan bin: RNA processing > pre-RNA splicing > spliceosome-associated non-snRNP factor activities > regulatory kinase (PRP4K)
Identifier: 16.1.4.9
Parent bin: RNA processing > pre-RNA splicing > spliceosome-associated non-snRNP factor activities
